Aminoacyl-tRNA synthetases in Aerosticca soli Dysh456

Genome GCF_003967035.1 (Gammaproteobacteria); 21 of 26 orthologous groups present.

- AlaS, Alanyl-tRNA synthetase (COG0013; EC 6.1.1.7): ALSL_RS08205 (WP_126538163.1, 880 aa)
  tRNA(Ala) + L-alanine + ATP = L-alanyl-tRNA(Ala) + AMP + diphosphate
- AsnS, Aspartyl/asparaginyl-tRNA synthetase (COG0017; EC 6.1.1.22): ALSL_RS06865 (WP_126537697.1, 470 aa)
  tRNA(Asn) + L-asparagine + ATP = L-asparaginyl-tRNA(Asn) + AMP + diphosphate + H(+)
- ArgS, Arginyl-tRNA synthetase (COG0018; EC 6.1.1.19): ALSL_RS00310 (WP_126535573.1, 562 aa)
  tRNA(Arg) + L-arginine + ATP = L-arginyl-tRNA(Arg) + AMP + diphosphate
- AspS, Aspartyl-tRNA synthetase (COG0173; EC 6.1.1.12): ALSL_RS10280 (WP_126538866.1, 587 aa)
  tRNA(Asp) + L-aspartate + ATP = L-aspartyl-tRNA(Asp) + AMP + diphosphate
- CysS, Cysteinyl-tRNA synthetase (COG0215; EC 6.1.1.16): ALSL_RS05925 (WP_126537355.1, 471 aa)
  tRNA(Cys) + L-cysteine + ATP = L-cysteinyl-tRNA(Cys) + AMP + diphosphate
- GatA, Asp-tRNAAsn/Glu-tRNAGln amidotransferase A subunit or related amidase (COG0154; EC 6.3.5.7): ALSL_RS01035 (WP_126539949.1, 465 aa), ALSL_RS09990 (WP_126538770.1, 524 aa)
  L-glutamyl-tRNA(Gln) + L-glutamine + ATP + H2O = L-glutaminyl-tRNA(Gln) + L-glutamate + ADP + phosphate + H(+)
- GlyS, Glycyl-tRNA synthetase beta subunit (COG0751; EC 6.1.1.14): ALSL_RS00445 (WP_126535614.1, 704 aa)
  tRNA(Gly) + glycine + ATP = glycyl-tRNA(Gly) + AMP + diphosphate
- GlyQ, Glycyl-tRNA synthetase alpha subunit (COG0752; EC 6.1.1.14): ALSL_RS00440 (WP_126535612.1, 303 aa)
  tRNA(Gly) + glycine + ATP = glycyl-tRNA(Gly) + AMP + diphosphate
- HisS, Histidyl-tRNA synthetase (COG0124; EC 6.1.1.21): ALSL_RS06530 (WP_126537571.1, 457 aa)
  tRNA(His) + L-histidine + ATP = L-histidyl-tRNA(His) + AMP + diphosphate + H(+)
- IleS, Isoleucyl-tRNA synthetase (COG0060; EC 6.1.1.5): ALSL_RS08795 (WP_126538389.1, 951 aa)
  tRNA(Ile) + L-isoleucine + ATP = L-isoleucyl-tRNA(Ile) + AMP + diphosphate
- LeuS, Leucyl-tRNA synthetase (COG0495; EC 6.1.1.4): ALSL_RS10895 (WP_126539092.1, 879 aa)
  tRNA(Leu) + L-leucine + ATP = L-leucyl-tRNA(Leu) + AMP + diphosphate
- LysU, Lysyl-tRNA synthetase (class II) (COG1190; EC 6.1.1.6): ALSL_RS06650 (WP_126537618.1, 514 aa)
  tRNA(Lys) + L-lysine + ATP = L-lysyl-tRNA(Lys) + AMP + diphosphate
- MetG, Methionyl-tRNA synthetase (COG0143; EC 6.1.1.10): ALSL_RS05120 (WP_126537071.1, 699 aa)
  tRNA(Met) + L-methionine + ATP = L-methionyl-tRNA(Met) + AMP + diphosphate
- PheS, Phenylalanyl-tRNA synthetase alpha subunit (COG0016; EC 6.1.1.20): ALSL_RS08425 (WP_126538246.1, 331 aa)
  tRNA(Phe) + L-phenylalanine + ATP = L-phenylalanyl-tRNA(Phe) + AMP + diphosphate + H(+)
- PheT, Phenylalanyl-tRNA synthetase beta subunit (COG0072; EC 6.1.1.20): ALSL_RS08420 (WP_126538244.1, 795 aa)
  tRNA(Phe) + L-phenylalanine + ATP = L-phenylalanyl-tRNA(Phe) + AMP + diphosphate + H(+)
- ProS, Prolyl-tRNA synthetase (COG0442; EC 6.1.1.15): ALSL_RS08575 (WP_126538303.1, 570 aa)
  tRNA(Pro) + L-proline + ATP = L-prolyl-tRNA(Pro) + AMP + diphosphate
- SerS, Seryl-tRNA synthetase (COG0172; EC 6.1.1.11): ALSL_RS07645 (WP_126537960.1, 426 aa)
  (1) tRNA(Ser) + L-serine + ATP = L-seryl-tRNA(Ser) + AMP + diphosphate + H(+). (2) tRNA(Sec) + L-serine + ATP = L-seryl-tRNA(Sec) + AMP + diphosphate + H(+)
- TrpS, Tryptophanyl-tRNA synthetase (COG0180; EC 6.1.1.2): ALSL_RS03390 (WP_126536431.1, 456 aa)
  tRNA(Trp) + L-tryptophan + ATP = L-tryptophyl-tRNA(Trp) + AMP + diphosphate + H(+)
- TyrS, Tyrosyl-tRNA synthetase (COG0162; EC 6.1.1.1): ALSL_RS00370 (WP_126535594.1, 405 aa)
  tRNA(Tyr) + L-tyrosine + ATP = L-tyrosyl-tRNA(Tyr) + AMP + diphosphate + H(+)
- ThrS, Threonyl-tRNA synthetase (COG0441; EC 6.1.1.3): ALSL_RS08445 (WP_126538254.1, 633 aa)
  tRNA(Thr) + L-threonine + ATP = L-threonyl-tRNA(Thr) + AMP + diphosphate + H(+)
- ValS, Valyl-tRNA synthetase (COG0525; EC 6.1.1.9): ALSL_RS05245 (WP_126537113.1, 965 aa)
  tRNA(Val) + L-valine + ATP = L-valyl-tRNA(Val) + AMP + diphosphate
Not found in this genome: GatB (COG0064), GatC (COG0721), GRS1 (COG0423), LysS (COG1384), SepRS (COG2024)
